Vitamin B12 metabolism in Pseudomonas putida PC2
Subsystem of AGORA2 Pseudomonas putida PC2, a genome-scale metabolic model of Pseudomonas putida PC2, version 2.01. It holds 28 reactions and 16 genes.
Reactions are grouped by the subsystem they have in other AGORA2 strains.

1. Cobinamide adenyltransferase, EC 2.5.1.17
   ATP + Cobinamide + H+ <=> Adenosyl cobinamide + triphosphate(5-)  (cytoplasm)
   Genes: Pseudomonas_putida_PC2__.RAST.CDS.4358
   MetaNetX MNXR81868

2. Adenosyl cobinamide kinase, EC 2.7.1.156
   Adenosyl cobinamide + ATP => Adenosyl cobinamide phosphate + ADP + H+  (cytoplasm)
   Genes: Pseudomonas_putida_PC2__.RAST.CDS.4352
   MetaNetX MNXR81559

3. Adenosyl cobinamide phosphate guanyltransferase, EC 2.7.1.156
   Adenosyl cobinamide phosphate + GTP + H+ => Adenosine-GDP-cobinamide + Diphosphate  (cytoplasm)
   Genes: Pseudomonas_putida_PC2__.RAST.CDS.4352
   MetaNetX MNXR356

4. Adenosylcobalamin 5-phosphate synthase, EC 3.1.3.73
   Adenosine-GDP-cobinamide + N1-(alpha-D-ribosyl)-5,6-dimethylbenzimidazole => Adenosylcobalamin + GMP + H+  (cytoplasm)
   Genes: Pseudomonas_putida_PC2__.RAST.CDS.4349
   MetaNetX MNXR81563

5. Adenosyl cobinamide kinase (GTP), EC 2.7.1.156
   Adenosyl cobinamide + GTP => Adenosyl cobinamide phosphate + GDP + H+  (cytoplasm)
   Genes: Pseudomonas_putida_PC2__.RAST.CDS.4352
   MetaNetX MNXR85460

6. precorrin-2 C20-methyltransferase, EC 2.1.1.130
   S-Adenosyl-L-methionine + cobalt-precorrin 2 => S-Adenosyl-L-homocysteine + cobalt-precorrin 3 + H+  (cytoplasm)
   Genes: Pseudomonas_putida_PC2__.RAST.CDS.5020
   MetaNetX MNXR82029

7. S adenosyl L methionine precorrin 1 C methyltransferase
   S-Adenosyl-L-methionine + Precorrin 1 <=> S-Adenosyl-L-homocysteine + dihydrosirohydrochlorin  (cytoplasm)
   Genes: Pseudomonas_putida_PC2__.RAST.CDS.2388
   MetaNetX MNXR6043

8. S adenosyl L methionine uroporphyrinogen III C methyltransferase
   S-Adenosyl-L-methionine + Uroporphyrinogen III <=> S-Adenosyl-L-homocysteine + H+ + Precorrin 1  (cytoplasm)
   Genes: Pseudomonas_putida_PC2__.RAST.CDS.2388
   MetaNetX MNXR5475

9. precorrin-2 C20-methyltransferase, EC 2.1.1.130
   S-Adenosyl-L-methionine + dihydrosirohydrochlorin => S-Adenosyl-L-homocysteine + H+ + Precorrin 3 A  (cytoplasm)
   Genes: Pseudomonas_putida_PC2__.RAST.CDS.5020
   MetaNetX MNXR4115

10. Cobalamin biosynthesis protein CobG, EC 1.14.13.83
   H+ + 0.5 O2 + Precorrin 3 A => Precorrin 3B  (cytoplasm)
   Genes: Pseudomonas_putida_PC2__.RAST.CDS.5022
   MetaNetX MNXR84093

11. precorrin-3B C17-methyltransferase, EC 2.1.1.131
   S-Adenosyl-L-methionine + Precorrin 3B => S-Adenosyl-L-homocysteine + 3 H+ + Precorrin 4  (cytoplasm)
   Genes: Pseudomonas_putida_PC2__.RAST.CDS.5019
   MetaNetX MNXR4114

12. precorrin-4 C11-methyltransferase, EC 2.1.1.133
   S-Adenosyl-L-methionine + Precorrin 4 => S-Adenosyl-L-homocysteine + H+ + Precorrin 5  (cytoplasm)
   Genes: Pseudomonas_putida_PC2__.RAST.CDS.3139
   MetaNetX MNXR4113

13. Precorrin 5 <=> Precorrin 6X, EC 2.1.1.152
   S-Adenosyl-L-methionine + H2O + Precorrin 5 => Acetate + S-Adenosyl-L-homocysteine + H+ + Precorrin 6A  (cytoplasm)
   Genes: Pseudomonas_putida_PC2__.RAST.CDS.2770
   MetaNetX MNXR4564

14. sirohydrochlorin dehydrogenase (NAD), EC 1.3.1.76, 2.1.1.107
   dihydrosirohydrochlorin + NAD+ => H+ + NADH + sirohydrochlorin  (cytoplasm)
   MetaNetX MNXR69898

15. sirohydrochlorin ferrochelatase, EC 2.1.1.107, 1.3.1.76, 4.99.1.4
   Fe2+ + sirohydrochlorin => 3 H+ + Siroheme  (cytoplasm)
   Genes: Pseudomonas_putida_PC2__.RAST.CDS.2388
   MetaNetX MNXR69900

16. precorrin-3B C17-methyltransferase, EC 2.1.1.131
   S-Adenosyl-L-methionine + cobalt-precorrin 3 => S-Adenosyl-L-homocysteine + cobalt-precorrin 4  (cytoplasm)
   Genes: Pseudomonas_putida_PC2__.RAST.CDS.5019
   MetaNetX MNXR68567

17. precorrin-4 C11-methyltransferase, EC 2.1.1.133
   S-Adenosyl-L-methionine + cobalt-precorrin 4 => S-Adenosyl-L-homocysteine + cobalt-precorrin 5 + H+  (cytoplasm)
   Genes: Pseudomonas_putida_PC2__.RAST.CDS.3139
   MetaNetX MNXR68568

18. precorrin-8X methylmutase, EC 5.4.1.2
   cobalt-precorrin 8 <=> Cobyrinate  (cytoplasm)
   Genes: Pseudomonas_putida_PC2__.RAST.CDS.5021
   MetaNetX MNXR82041

19. Oxygen Independent coproporphyrinogen-III oxidase, EC 1.3.99.22
   2 S-Adenosyl-L-methionine + Coproporphyrinogen III => 2 CO2 + 2 5-Deoxyadenosine + 2 L-methionine + Protoporphyrinogen IX  (cytoplasm)
   Genes: Pseudomonas_putida_PC2__.RAST.CDS.4030
   MetaNetX MNXR1273

20. protoporphyrinogen oxidase (anaerobic), EC 1.3.3.4
   3 Fumarate + Protoporphyrinogen IX => Protoporphyrin + 3 Succinate  (cytoplasm)
   MetaNetX MNXR69778

21. cob(II)yrinic acid a,c-diamide reductase, EC 1.16.8.1
   2 Cob(II)yrinate a,c diamide + NADH => 2 Cob(I)yrinate a,c diamide + H+ + NAD+  (cytoplasm)
   Genes: Pseudomonas_putida_PC2__.RAST.CDS.4356
   MetaNetX MNXR71302

22. cob(I)yrinic acid a,c-diamide adenosyltransferase, EC 2.5.1.17
   ATP + Cob(I)yrinate a,c diamide + H+ => Adenosyl cobyrinate diamide + triphosphate(5-)  (cytoplasm)
   Genes: Pseudomonas_putida_PC2__.RAST.CDS.4358
   MetaNetX MNXR82082

23. adenosylcobyric acid synthase (glutamine-hydrolysing), EC 6.3.5.10
   Adenosyl cobyrinate diamide + 4 ATP + 4 L-glutamine + 4 H2O => adenosyl-cobyric acid + 4 ADP + 4 L-glutamate + 4 H+ + 4 phosphate  (cytoplasm)
   Genes: Pseudomonas_putida_PC2__.RAST.CDS.4353
   MetaNetX MNXR81554

24. adenosylcobinamide-phosphate synthase, EC 6.3.1.10
   adenosyl-cobyric acid + 1-Aminopropan-2-ol + ATP => Adenosyl cobinamide + ADP + H+ + phosphate  (cytoplasm)
   Genes: Pseudomonas_putida_PC2__.RAST.CDS.4355
   MetaNetX MNXR81553

25. adenosylcobinamide-phosphate synthase, EC 6.3.1.10
   adenosyl-cobyric acid + D-1-Aminopropan-2-ol O-phosphate + ATP => Adenosyl cobinamide phosphate + ADP + H+ + phosphate  (cytoplasm)
   Genes: Pseudomonas_putida_PC2__.RAST.CDS.4355
   MetaNetX MNXR469

26. precorrin-8X methylmutase, EC 5.4.1.2
   H+ + Precorrin 8 => Hydrogenobyrinate  (cytoplasm)
   Genes: Pseudomonas_putida_PC2__.RAST.CDS.5021
   MetaNetX MNXR83577

27. alpha-ribazole 5-phosphate phosphatase, EC 3.1.3.-
   N1-(5-Phospho-alpha-D-ribosyl)-5,6-dimethylbenzimidazole + H2O => phosphate + N1-(alpha-D-ribosyl)-5,6-dimethylbenzimidazole  (cytoplasm)
   Genes: Pseudomonas_putida_PC2__.RAST.CDS.4350
   MetaNetX MNXR4671

28. threonine-phosphate decarboxylase, EC 4.1.1.81
   H+ + L-Threonine O-3-phosphate => D-1-Aminopropan-2-ol O-phosphate + CO2  (cytoplasm)
   Genes: Pseudomonas_putida_PC2__.RAST.CDS.4354
   MetaNetX MNXR5061